Organism: Triticum urartu

Inferred computationally, by protein orthology, from the curated rice pathway; names of forms and residue numbers follow that pathway's proteins.

Steps (the source gives no order; links and order are inferred where one step's product is used by another):

Step 1. DWARF3 (D3) [nucleoplasm]->D53/D3 complex [nucleoplasm]
Inputs: MAX2 + LOC125508816
Outputs: D53/D3 complex
Location: nucleoplasm
Where:
  D53/D3 complex = complex of MAX2, LOC125508816
Follows, from another pathway: Expression of DWARF3
Leads to: step 2, step 4

Step 2. Formation of D53 repressor complex
Inputs: D53/D3 complex + TPL/TPR
Outputs: D3/D53/TPR:TPL complex
Location: nucleoplasm
Where:
  TPL/TPR = any of LOC125543561, LOC125528956, LOC125552242
  D3/D53/TPR:TPL complex = complex of TPL/TPR, D53/D3 complex

Step 3. Strigolactone (SL) binds to its receptor D14
Inputs: LOC125552570 + strigolactone
Outputs: Strigolactone D14 complex
Location: nucleoplasm
Where:
  Strigolactone D14 complex = complex of strigolactone, LOC125552570
Leads to: step 4

Step 4. Ubiquitination of D53 in response to SL availability.
Inputs: Ubiquitination complex + LOC125525945 + D53/D3 complex + Strigolactone D14 complex
Outputs: D53/Ubiquitination complex
Location: nucleoplasm
Where:
  D53/Ubiquitination complex = complex of MAX2, LOC125508816, Ubiquitination complex, LOC125525945
Leads to: step 5

Step 5. proteosome mediated degradation of D53
Inputs: D53/Ubiquitination complex
Outputs: proteosome mediated degraded D53
Location: nucleoplasm

Step 6. Transcription of IPA1
Outputs: LOC125520075
Location: nucleoplasm
Inhibitors (-): LOC125508816

Participating genes (sub-pathways included) (16): LOC125508816, LOC125520075, LOC125525945, LOC125528956, LOC125530689, LOC125543561, LOC125548561, LOC125552242, LOC125552570, MAX2, TuG1812G0200000764.01, TuG1812G0200004646.01, TuG1812G0300000853.01, TuG1812G0300004967.01, TuG1812G0300005009.01, TuG1812G0700004540.01

These steps make up the pathway: Strigolactone signaling
Plant Reactome R-TUR-5654828; GO: response to strigolactone (GO:1902347)

Parent pathway: Hormone signaling, transport, and metabolism; Shoot gravitropism: development, growth, and architecture of shoot in response to gravity
Contains the pathways:
- Strigolactone biosynthesis